IMP biosynthesis via de novo pathway in Thalassiosira pseudonana

Class: Purine metabolism. Proteins placed by automatic annotation (unreviewed entries).

Sub-pathway: 5-amino-1-(5-phospho-D-ribosyl)imidazole from N(2)-formyl-N(1)-(5-phospho-D-ribosyl)glycinamide
Step 1 of 2: phosphoribosylformylglycinamidine synthase (EC 6.3.5.3). Genes: THAPSDRAFT_30301 (B8CE77)
  N(2)-formyl-N(1)-(5-phospho-beta-D-ribosyl)glycinamide + L-glutamine + ATP + H2O = 2-formamido-N(1)-(5-O-phospho-beta-D-ribosyl)acetamidine + L-glutamate + ADP + phosphate + H(+) [RHEA:17129]
Step 2 of 2: phosphoribosylformylglycinamidine cyclo-ligase (EC 6.3.3.1). Genes: THAPSDRAFT_20580 (B8BSS2)
  2-formamido-N(1)-(5-O-phospho-beta-D-ribosyl)acetamidine + ATP = 5-amino-1-(5-phospho-beta-D-ribosyl)imidazole + ADP + phosphate + H(+) [RHEA:23032]

Sub-pathway: 5-amino-1-(5-phospho-D-ribosyl)imidazole-4-carboxylate from 5-amino-1-(5-phospho-D-ribosyl)imidazole (carboxylase route)
Step 1 of 1: phosphoribosylaminoimidazole carboxylase (EC 4.1.1.21). Genes: THAPSDRAFT_21670 (B8BXA7)
  5-amino-1-(5-phospho-D-ribosyl)imidazole-4-carboxylate + H(+) = 5-amino-1-(5-phospho-beta-D-ribosyl)imidazole + CO2 [RHEA:10792]

Sub-pathway: 5-amino-1-(5-phospho-D-ribosyl)imidazole-4-carboxamide from 5-amino-1-(5-phospho-D-ribosyl)imidazole-4-carboxylate
Step 1 of 2: phosphoribosylaminoimidazolesuccinocarboxamide synthase (EC 6.3.2.6). Genes: THAPSDRAFT_270389 (B8BXB6)
  5-amino-1-(5-phospho-D-ribosyl)imidazole-4-carboxylate + L-aspartate + ATP = (2S)-2-[5-amino-1-(5-phospho-beta-D-ribosyl)imidazole-4-carboxamido]succinate + ADP + phosphate + 2 H(+) [RHEA:22628]
Step 2 of 2: adenylosuccinate lyase (EC 4.3.2.2). Genes: ADL (THAPSDRAFT_bd1515, B8LE99)
  N(6)-(1,2-dicarboxyethyl)-AMP = fumarate + AMP [RHEA:16853]
  (2S)-2-[5-amino-1-(5-phospho-beta-D-ribosyl)imidazole-4-carboxamido]succinate = 5-amino-1-(5-phospho-beta-D-ribosyl)imidazole-4-carboxamide + fumarate [RHEA:23920]

Sub-pathway: N(1)-(5-phospho-D-ribosyl)glycinamide from 5-phospho-alpha-D-ribose 1-diphosphate
Step 1 of 2: amidophosphoribosyltransferase (EC 2.4.2.14). Genes: THAPSDRAFT_39075 (B8BQH3)
  5-phospho-beta-D-ribosylamine + L-glutamate + diphosphate = 5-phospho-alpha-D-ribose 1-diphosphate + L-glutamine + H2O [RHEA:14905]

Not placed at a step:
Other members. Genes: THAPSDRAFT_34093 (B8C233), THAPSDRAFT_28330 (B8C300)
